TCA cycle in Polycyclovorans algicola TG408
Subsystem of EMBL GEMs Polycyclovorans algicola TG408, a genome-scale metabolic model of Polycyclovorans algicola TG408. It holds 3 reactions and 4 genes.
The model file names no subsystems; reactions are grouped by the subsystem or pathway that their identifiers have in BiGG, VMH, KEGG or MetaCyc, so a group may be only a fragment of its pathway.

1. Pyruvate carboxylase (PC), EC 6.4.1.1
   ATP + Bicarbonate + Pyruvate -> ADP + H+ + Oxaloacetate + Phosphate  (cytosol)
   Genes: WP_029889287.1

2. Pyruvate dehydrogenase (dihydrolipoamide dehydrogenase) reversible (PDHcr), EC 1.8.1.4
   NAD+ + Dihydrolipoamide -> H+ + NADH + Lipoamide  (cytosol)
   Genes: WP_029890443.1 or WP_029891048.1

3. Oxoglutarate dehydrogenase (lipoamide) (AKGDa), EC 1.2.4.2
   2-Oxoglutarate + H+ + Lipoamide <-> CO2 + S Succinyldihydrolipoamide  (cytosol)
   Genes: WP_029890441.1

Genes: WP_029890441.1, WP_029889287.1, WP_029890443.1, WP_029891048.1